# Acylcarnitine 6-hydroxynon-6-enoylcarnitine (SMP0123425, PW124881)

Organism: Homo sapiens
Category: Metabolic

## Reactions among these elements
1. Malonyl-CoA => Acetyl-CoA + Carbon dioxide; catalyst: Malonyl-CoA decarboxylase, mitochondrial (MLYCD)
2. Acetyl-CoA + L-Carnitine <=> L-Acetylcarnitine + Coenzyme A; catalyst: Carnitine O-acetyltransferase (CRAT)
3. L-Acetylcarnitine + L-Carnitine => Acetyl-CoA + Coenzyme A; catalyst: Carnitine O-acetyltransferase (CRAT)
4. Acetyl-CoA => Malonyl-CoA; catalyst: Acetyl-CoA carboxylase 1 (ACACA)

## Proteins
Carnitine O-palmitoyltransferase 1, liver isoform (CPT1A, P50416); Long-chain fatty acid transport protein 1 (SLC27A1, Q6PCB7); Mitochondrial carnitine/acylcarnitine carrier protein (SLC25A20, O43772); Long-chain-fatty-acid--CoA ligase 1 (ACSL1, P33121); Acetyl-CoA carboxylase 1 (ACACA, Q13085); Malonyl-CoA decarboxylase, mitochondrial (MLYCD, O95822); Carnitine O-palmitoyltransferase 2, mitochondrial (CPT2, P23786); Carnitine O-acetyltransferase (CRAT, P43155); Transporter

## Genes in the diagram
SLC22A5

## Compounds and other labels in the diagram
Acetyl-CoA; Adenosine monophosphate; Adenosine triphosphate; Biotin; Carbon dioxide; Coenzyme A; Fatty Acids; L-Acetylcarnitine; L-Carnitine; Magnesium; Malonyl-CoA; Manganese; Pyrophosphate

## Summary
6-hydroxynon-6-enoylcarnitine is an acylcarnitine. The general role of acylcarnitines is to transport acyl-groups, organic acids and fatty acids, from the cytoplasm into the mitochondria so that they can be broken down to produce energy. As part of this process, 6-hydroxynon-6-enoic acid is first transported into the cell via the long-chain fatty acid transport protein 1 (FATP1). Once inside the cell it undergoes a reaction to form an acyl-CoA derivative called 6-hydroxynon-6-enoyl-CoA. This reaction is facilitated by the long-chain fatty-acid CoA ligase 1 protein, which adds a CoA moiety to appropriate acyl groups. Many acyl-CoA groups will then further react with other zwitterionic compounds such as carnitine (to form acylcarnitines) and amino acids (to form acyl amides). The carnitine needed to form acylcarnitines inside the cell is transported into the cell by the organic cation/carnitine transporter 2. In forming an acylcarnitine derivative, 6-hydroxynon-6-enoyl-CoA reacts with L-carnitine to form 6-hydroxynon-6-enoylcarnitine. This reaction is catalyzed by carnitine O-palmitoyltransferase. This enzyme resides in the mitochondrial outer membrane. While this reaction takes place, the 6-hydroxynon-6-enoylcarnitine is moved into the mitochondrial intermembrane space. Following the reaction, the newly synthesized acylcarnitine is transported into the mitochondrial matrix by a mitochondrial carnitine/acylcarnitine carrier protein found in the mitochondrial inner membrane. Once in the matrix, 6-hydroxynon-6-enoylcarnitine can react with the carnitine O-palmitoyltransferase 2 enzyme found in the mitochondrial inner membrane to once again form 6-hydroxynon-6-enoyl-CoA and L-carnitine. 6-hydroxynon-6-enoyl-CoA then enters into the mitochondrial beta-oxidation pathway to form aceytl-CoA. Acetyl-CoA can go on to enter the TCA cycle, or it can react with L-carnitine to form L-acetylcarnitine in a reaction catalyzed by Carnitine O-acetyltransferase. This reaction can occur in both directions, and L-acetylcarnitine and CoA can react to form acetyl-CoA and L-carnitine in certain circumstances. Finally, acetyl-CoA in the cytosol can be catalyzed by acetyl-CoA carboxylase 1 to form malonyl-CoA, which inhibits the action of carnitine O-palmitoyltransferase 1, thereby preventing 6-hydroxynon-6-enoylcarnitine from forming and thereby preventing it from being transported into the mitochondria.

## References
PMID 1607358, PMID 8584017, PMID 14702039, PMID 12189492, PMID 7892212